Fatty acid beta-oxidation in Geosporobacter ferrireducens

Class: Lipid metabolism. Proteins placed by automatic annotation (unreviewed entries).

Member: 3-hydroxyacyl-CoA dehydrogenase (EC 1.1.1.35). Genes: Gferi_18170 (A0A1D8GQJ6)
  a (3S)-3-hydroxyacyl-CoA + NAD(+) = a 3-oxoacyl-CoA + NADH + H(+) [RHEA:22432]
